Responses to stimuli: abiotic stimuli and stresses

Organism: Ostreococcus lucimarinus
Source: Plant Reactome R-OLU-8932729; GO: response to stimulus (GO:0050896)

Inferred computationally, by protein orthology, from the curated rice pathway; names of forms and residue numbers follow that pathway's proteins.

Child pathways:
- Response to Drought
- Flowering under drought stress
- Response to heavy metals
- Response to salinity
- Gravitropism under normal or artificial gravity environments

Members (sub-pathways included) (20): CSD1, NRAMP1, OSTLU_14537, OSTLU_28301, OSTLU_28710, OSTLU_31320, OSTLU_35780, OSTLU_40458, OSTLU_40656, OSTLU_40915, OSTLU_41260, OSTLU_41777, OSTLU_41853, OSTLU_42209, OSTLU_42958, OSTLU_43750, OSTLU_49880, OSTLU_5313, OSTLU_86646, sodA
Oryza sativa Japonica Group genes: RBOHE, RBOHF